# Pentose phosphate pathway - Corynebacterium macclintockiae
KEGG pathway cmal00030
Organism: Corynebacterium macclintockiae (Prokaryotes > Bacteria > Actinomycetota > Corynebacterium)
Derived from the reference map by orthology, which does not show that the pathway is active here.
Only part of this genome's gene assignments is listed here.
Class: Metabolism > Carbohydrate metabolism

The pentose phosphate pathway is a process of glucose turnover that produces NADPH as reducing equivalents and pentoses as essential parts of nucleotides. There are two different phases in the pathway. One is irreversible oxidative phase in which glucose-6P is converted to ribulose-5P by oxidative decarboxylation, and NADPH is generated. The other is reversible non-oxidative phase in which phosphorylated sugars are interconverted to generate xylulose-5P, ribulose-5P, and ribose-5P. Phosphoribosyl pyrophosphate (PRPP) formed from ribose-5P is an activated compound used in the biosynthesis of histidine and purine/pyrimidine nucleotides. This pathway map also shows the Entner-Doudoroff pathway where 6-P-gluconate is dehydrated and then cleaved into pyruvate and glyceraldehyde-3P.

Pentose phosphate pathway, oxidative phase, glucose-6P => ribulose-5P (module M00006, complete in this genome):
1) beta-D-Glucose 6-phosphate => D-Glucono-1,5-lactone 6-phosphate. beta-D-Glucose 6-phosphate + NADP+ <=> D-Glucono-1,5-lactone 6-phosphate + NADPH + H+ (R02736, EC 1.1.1.363, 1.1.1.49). Catalysed by glucose-6-phosphate 1-dehydrogenase: zwf (ACMX9P_05505). Alternatively: beta-D-Glucose 6-phosphate + NAD+ <=> D-Glucono-1,5-lactone 6-phosphate + NADH + H+ (R10907, EC 1.1.1.363). Catalysed by glucose-6-phosphate 1-dehydrogenase: zwf.
2) D-Glucono-1,5-lactone 6-phosphate => 6-Phospho-D-gluconate. D-Glucono-1,5-lactone 6-phosphate + H2O <=> 6-Phospho-D-gluconate (R02035, EC 3.1.1.31). Catalysed by 6-phosphogluconolactonase: pgl (ACMX9P_05495).
3) 6-Phospho-D-gluconate => D-Ribulose 5-phosphate. 6-Phospho-D-gluconate + NADP+ <=> D-Ribulose 5-phosphate + CO2 + NADPH + H+ (R01528, EC 1.1.1.44). Catalysed by 6-phosphogluconate dehydrogenase: gndA (ACMX9P_05880). Alternatively: 6-Phospho-D-gluconate + NAD+ <=> D-Ribulose 5-phosphate + CO2 + NADH + H+ (R10221, EC 1.1.1.343). Catalysed by 6-phosphogluconate dehydrogenase: gndA.

Pentose phosphate pathway, non-oxidative phase, fructose-6P => ribose-5P (module M00007, complete in this genome):
1) D-Fructose 6-phosphate + D-Glyceraldehyde 3-phosphate <=> D-Erythrose 4-phosphate + D-Xylulose 5-phosphate (R01067, EC 2.2.1.1). Catalysed by transketolase: tkt (ACMX9P_05515).
2) D-Erythrose 4-phosphate + D-Fructose 6-phosphate <=> Sedoheptulose 7-phosphate + D-Glyceraldehyde 3-phosphate. Sedoheptulose 7-phosphate + D-Glyceraldehyde 3-phosphate <=> D-Erythrose 4-phosphate + D-Fructose 6-phosphate (R08575, EC 2.2.1.2). Catalysed by transaldolase: tal (ACMX9P_05510).
3) Sedoheptulose 7-phosphate + D-Glyceraldehyde 3-phosphate <=> D-Ribose 5-phosphate + D-Xylulose 5-phosphate (R01641, EC 2.2.1.1). Catalysed by transketolase: tkt.
4) D-Xylulose 5-phosphate <=> D-Ribulose 5-phosphate. Reaction R01529.
5) D-Ribulose 5-phosphate <=> D-Ribose 5-phosphate. Reaction R01056.

Pentose phosphate pathway (Pentose phosphate cycle) (module M00004, partly present):
1) beta-D-Glucose 6-phosphate => D-Glucono-1,5-lactone 6-phosphate. Reaction R02736 (zwf), as in step 1 of module M00006. Alternatively: Reaction R10907 (zwf), as in step 1 of module M00006.
2) D-Glucono-1,5-lactone 6-phosphate => 6-Phospho-D-gluconate. Reaction R02035 (pgl), as in step 2 of module M00006.
3) 6-Phospho-D-gluconate => D-Ribulose 5-phosphate. Reaction R01528 (gndA), as in step 3 of module M00006. Alternatively: Reaction R10221 (gndA), as in step 3 of module M00006.
4) D-Ribulose 5-phosphate <=> D-Xylulose 5-phosphate. Reaction R01529.
5) From the product of step 3: D-Ribulose 5-phosphate <=> D-Ribose 5-phosphate. Reaction R01056.
6) D-Ribose 5-phosphate + D-Xylulose 5-phosphate <=> Sedoheptulose 7-phosphate + D-Glyceraldehyde 3-phosphate. Reaction R01641 (tkt), as in step 3 of module M00007.
7) Sedoheptulose 7-phosphate + D-Glyceraldehyde 3-phosphate <=> D-Erythrose 4-phosphate + D-Fructose 6-phosphate. Reaction R08575 (tal), as in step 2 of module M00007.
8) D-Erythrose 4-phosphate + D-Xylulose 5-phosphate <=> D-Fructose 6-phosphate + D-Glyceraldehyde 3-phosphate. Reaction R01067 (tkt), as in step 1 of module M00007.
9) D-Fructose 6-phosphate <=> alpha-D-Glucose 6-phosphate. alpha-D-Glucose 6-phosphate <=> D-Fructose 6-phosphate (R13199, EC 5.3.1.9). Catalysed by glucose-6-phosphate isomerase: pgi (ACMX9P_08375).
10) alpha-D-Glucose 6-phosphate <=> beta-D-Glucose 6-phosphate (R02739, EC 5.3.1.9). Catalysed by glucose-6-phosphate isomerase: pgi.

Formaldehyde assimilation, ribulose monophosphate pathway (module M00345, partly present):
1) D-Ribulose 5-phosphate + Formaldehyde <=> D-arabino-Hex-3-ulose 6-phosphate. Reaction R05338.
2) D-arabino-Hex-3-ulose 6-phosphate <=> D-Fructose 6-phosphate. Reaction R05339.
3) D-Fructose 6-phosphate => D-Fructose 1,6-bisphosphate. ATP + D-Fructose 6-phosphate <=> ADP + D-Fructose 1,6-bisphosphate (R00756, EC 2.7.1.11). Catalysed by ATP-dependent phosphofructokinase / diphosphate-dependent phosphofructokinase: ACMX9P_04020.
4) D-Fructose 1,6-bisphosphate <=> D-Glyceraldehyde 3-phosphate. D-Fructose 1,6-bisphosphate <=> Glycerone phosphate + D-Glyceraldehyde 3-phosphate (R01068, EC 4.1.2.13). Catalysed by fructose-bisphosphate aldolase, class II: fbaA (ACMX9P_09520).

Further reactions:
- D-Fructose 6-phosphate <=> D-Fructose 1,6-bisphosphate. Diphosphate + D-Fructose 6-phosphate <=> Orthophosphate + D-Fructose 1,6-bisphosphate (R00764, EC 2.7.1.90). Catalysed by ATP-dependent phosphofructokinase / diphosphate-dependent phosphofructokinase: ACMX9P_04020.
- D-Fructose 1,6-bisphosphate => D-Fructose 6-phosphate. D-Fructose 1,6-bisphosphate + H2O <=> D-Fructose 6-phosphate + Orthophosphate (R00762, EC 3.1.3.11). Catalysed by fructose-1,6-bisphosphatase II: glpX (ACMX9P_03290).
- alpha-D-Glucose 6-phosphate <=> beta-D-Fructose 6-phosphate (R02740, EC 5.3.1.9). Catalysed by glucose-6-phosphate isomerase: pgi.
- alpha-D-Ribose 1-phosphate <=> D-Ribose 5-phosphate (R01057, EC 5.4.2.2). Catalysed by phosphoglucomutase: pgm (ACMX9P_08280).

Modules complete in this genome:
- Pentose phosphate pathway, oxidative phase, glucose-6P => ribulose-5P (M00006)
- Pentose phosphate pathway, non-oxidative phase, fructose-6P => ribose-5P (M00007)
